Glycine biosynthesis in Aeromonas simiae

Class: Amino-acid biosynthesis. Proteins placed by automatic annotation (unreviewed entries).

Sub-pathway: glycine from L-serine
Step 1 of 1: glycine hydroxymethyltransferase (EC 2.1.2.1). Genes: glyA (FE240_04175, A0A5J6WUT6)
  (6R)-5,10-methylene-5,6,7,8-tetrahydrofolate + glycine + H2O = (6S)-5,6,7,8-tetrahydrofolate + L-serine [RHEA:15481]
